Organism: Cyclopterus lumpus. Proteins placed by automatic annotation (unreviewed entries).

Member: thymidylate synthase (EC 2.1.1.45). Genes: tyms (A0A8C3AV26)
  dUMP + (6R)-5,10-methylene-5,6,7,8-tetrahydrofolate = 7,8-dihydrofolate + dTMP [RHEA:12104]

Pathway: dTTP biosynthesis (pyrimidine metabolism) in Cyclopterus lumpus.
